One subsystem of KBase model GCF_000211855.2, a genome-scale metabolic model of Lacinutrix sp. 5H-3-7-4: 9 reactions and 8 genes.
The model file names no subsystems; reactions are grouped by the subsystem or pathway that their identifiers have in BiGG, VMH, KEGG or MetaCyc, so a group may be only a fragment of its pathway.

reaction | equation | compartment | EC | gene rule | PMID
L-Cysteine hydrogen-sulfide-lyase (deaminating; pyruvate-forming) | H2O + L-Cysteine → NH3 + Pyruvate + H+ + H2S | cytosol | 4.1.99.1, 4.4.1.1, 4.4.1.28 | LACAL_RS10975 and LACAL_RS04335 | -
O4-succinyl-L-homoserine:hydrogen sulfide S-(3-amino-3-carboxypropyl)transferase | H2S + O-Succinyl-L-homoserine → Succinate + Homocysteine | cytosol | 2.5.1.-, 2.5.1.48 | LACAL_RS03010 and LACAL_RS11190 | -
S-Adenosyl-L-homocysteine hydrolase | H2O + S-Adenosyl-homocysteine ⇌ Homocysteine + Adenosine | cytosol | 3.3.1.1 | LACAL_RS06210 | -
5-Methyltetrahydrofolate:L-homocysteine S-methyltransferase | Homocysteine + 5-Methyltetrahydrofolate → L-Methionine + Tetrahydrofolate | cytosol | 2.1.1.13 | - | -
ATP:L-methionine S-adenosyltransferase | H2O + ATP + L-Methionine → Phosphate + PPi + S-Adenosyl-L-methionine + H+ | cytosol | 2.5.1.6 | LACAL_RS02370 | -
L-methionine:oxidized-thioredoxin S-oxidoreductase | H2O + L-Methionine + trdox ⇌ L-Methionine S-oxide + trdrd | cytosol | 1.8.4.13, 1.8.4.14 | LACAL_RS13110 and LACAL_RS07285 | -
O-acetyl-L-homoserine acetate-lyase (L-homocysteine forming) | H2S2O3 + O-Acetyl-L-homoserine + trdrd → Acetate + H+ + Sulfite + Homocysteine + trdox | cytosol | - | LACAL_RS03010 and LACAL_RS11190 | -
O-acetyl-L-homoserine:hydrogen sulfide S-(3-amino-3-carboxypropyl)transferase | H2S + O-Acetyl-L-homoserine → Acetate + Homocysteine | cytosol | 2.5.1.49, 4.2.99.10 | LACAL_RS03010 and LACAL_RS11190 | -
Succinyl-CoA:L-homoserine O-succinyltransferase | Succinyl-CoA + L-Homoserine → CoA + O-Succinyl-L-homoserine | cytosol | 2.3.1.46 | - | -

Genes: LACAL_RS03010, LACAL_RS11190, LACAL_RS10975, LACAL_RS04335, LACAL_RS02370, LACAL_RS13110, LACAL_RS07285, LACAL_RS06210

Subsystem: Cysteine and methionine metabolism